RNA biosynthesis > RNA polymerase II-dependent transcription > transcription co-activation > MEDIATOR complex > tail module > component MED2/MED29/MED32
Physcomitrium patens, MapMan bin assignment (MapMan store resource 542)

Identifier: 15.3.4.4.3.1
Parent bin: RNA biosynthesis > RNA polymerase II-dependent transcription > transcription co-activation > MEDIATOR complex > tail module

Genes assigned to this bin (1):
- pp3c10_12480v3.1
